Type IV secretion system in Humibacter BT305

Genome GCA_003347035.1 (Actinomycetota); 2 of 18 orthologous groups present.

- VirB4, Type IV secretion system ATPase VirB4 (COG3451): DVJ78_04520 (AXH34770.1, 365 aa), DVJ78_18150 (AXH37500.1, 535 aa)
- VirD4, Type IV secretion/DNA transfer system ATPase VirD4/TraG/TraD (COG3505): DVJ78_18120 (AXH37494.1, 582 aa)
Not found in this genome: VirB1 (COG6031), VirB2 (COG3838), VirB3 (COG3702), VirB5 (COG6032), VirB6 (COG3704), VirB7 (COG6033), VirB8 (COG3736), VirB9 (COG3504), VirB10 (COG2948), VirB11 (COG0630), VirD2 (COG3843), VirJ (COG3946), TraF (COG4959), TrbD (COG5268), TrbF (COG3701), TrbL (COG3846)
